One subsystem of EMBL GEMs Methyloceanibacter marginalis R 67177, a genome-scale metabolic model of Methyloceanibacter marginalis R 67177: 11 reactions and 9 genes.
The model file names no subsystems; reactions are grouped by the subsystem or pathway that their identifiers have in BiGG, VMH, KEGG or MetaCyc, so a group may be only a fragment of its pathway.

1. Aspartate-semialdehyde dehydrogenase, EC 1.2.1.11
   L-Aspartate 4-semialdehyde + Nicotinamide adenine dinucleotide phosphate + Phosphate <-> 4-Phospho-L-aspartate + H+ + Nicotinamide adenine dinucleotide phosphate - reduced  (cytosol)
   Genes: WP_069624696.1

2. Aspartate kinase, EC 2.7.2.4
   L-Aspartate + ATP <-> 4-Phospho-L-aspartate + ADP  (cytosol)
   Genes: WP_069625125.1

3. Dihydrodipicolinate synthase
   L-Aspartate 4-semialdehyde + Pyruvate -> 2,3-Dihydrodipicolinate + H+ + 2 H2O  (cytosol)

4. Dihydrodipicolinate reductase (NADPH), EC 1.3.1.26
   2,3-Dihydrodipicolinate + H+ + Nicotinamide adenine dinucleotide phosphate - reduced -> Nicotinamide adenine dinucleotide phosphate + 2,3,4,5-Tetrahydrodipicolinate  (cytosol)
   Genes: WP_069623794.1

5. Tetrahydrodipicolinate succinylase, EC 2.3.1.117
   H2O + Succinyl-CoA + 2,3,4,5-Tetrahydrodipicolinate -> Coenzyme A + N-Succinyl-2-L-amino-6-oxoheptanedioate  (cytosol)
   Genes: WP_069622616.1

6. Succinyldiaminopimelate transaminase, EC 2.6.1.17
   2-Oxoglutarate + N-Succinyl-LL-2,6-diaminoheptanedioate <-> L-Glutamate + N-Succinyl-2-L-amino-6-oxoheptanedioate  (cytosol)
   Genes: WP_083237959.1

7. Homoserine kinase, EC 2.7.1.39
   ATP + L-Homoserine -> ADP + H+ + O-Phospho-L-homoserine  (cytosol)

8. Threonine synthase, EC 4.2.3.1
   H2O + O-Phospho-L-homoserine -> Phosphate + L-Threonine  (cytosol)
   Genes: WP_069625044.1

9. Succinyl-diaminopimelate desuccinylase, EC 3.5.1.18
   H2O + N-Succinyl-LL-2,6-diaminoheptanedioate -> LL-2,6-Diaminoheptanedioate + Succinate  (cytosol)
   Genes: WP_069622620.1

10. Diaminopimelate epimerase, EC 5.1.1.7
   LL-2,6-Diaminoheptanedioate <-> Meso-2,6-Diaminoheptanedioate  (cytosol)
   Genes: WP_069623911.1

11. Diaminopimelate decarboxylase, EC 4.1.1.20
   Meso-2,6-Diaminoheptanedioate + H+ -> CO2 + L-Lysine  (cytosol)
   Genes: WP_069624004.1

Subsystem: Threonine and Lysine Metabolism